# Phenylalanine, tyrosine and tryptophan biosynthesis - Companilactobacillus crustorum
KEGG pathway lct00400
Organism: Companilactobacillus crustorum (Prokaryotes > Bacteria > Bacilli > Companilactobacillus)
Genes are placed on KEGG's reference pathway by orthology. The organism may not use every step.
Class: Metabolism > Amino acid metabolism

## Reactions
  Shikimate 3-phosphate <=> 5-O-(1-Carboxyvinyl)-3-phosphoshikimate. Phosphoenolpyruvate + Shikimate 3-phosphate <=> Orthophosphate + 5-O-(1-Carboxyvinyl)-3-phosphoshikimate (R03460, EC 2.5.1.19). Catalysed by 3-phosphoshikimate 1-carboxyvinyltransferase: BI355_1220.
  Chorismate <=> Prephenate (R01715, EC 5.4.99.5). Catalysed by chorismate mutase: BI355_1418.
